Cysteine Metabolism in Thermanaerovibrio velox DSM 12556
Subsystem of EMBL GEMs Thermanaerovibrio velox DSM 12556, a genome-scale metabolic model of Thermanaerovibrio velox DSM 12556. It holds 11 reactions and 10 genes.
The model file names no subsystems; reactions are grouped by the subsystem or pathway that their identifiers have in BiGG, VMH, KEGG or MetaCyc, so a group may be only a fragment of its pathway.

1. Alanyl aminopeptidase (cys-gly) (AMPTASECG), EC 3.4.13.18
   Cys-Gly + H2O -> L-Cysteine + Glycine  (cytosol)
   Genes: WP_006582708.1 or WP_006583922.1 or WP_006584202.1

2. Cysteine synthase  Thiosulfate (AHSERL4), EC 2.5.1.47, 2.5.1.49, 4.2.99.8
   O-Acetyl-L-serine + Reduced thioredoxin + Thiosulfate <-> Acetate + L-Cysteine + H+ + Sulfite + Oxidized thioredoxin  (cytosol)
   Genes: WP_006584398.1

3. Cysteine Desulfhydrase (CYSDS), EC 4.4.1.8
   L-Cysteine + H2O -> Hydrogen sulfide + Ammonium + Pyruvate  (cytosol)
   Genes: WP_006583774.1

4. Cysteine synthase (CYSS), EC 2.5.1.65
   O-Acetyl-L-serine + Hydrogen sulfide -> Acetate + L-Cysteine + H+  (cytosol)
   Genes: WP_006582931.1 or WP_006583853.1 or WP_006584398.1

5. Cysteine desulfurase (CYSDSF)
   L-Cysteine -> L-Alanine + Sulfur  (cytosol)
   Genes: WP_006584202.1

6. Cysteine synthase (CYSS_2), EC 2.5.1.47, 2.5.1.65
   O-Acetyl-L-serine + Hydrogen sulfide -> Acetate + L-Cysteine  (cytosol)
   Genes: WP_006584398.1

7. Sulfite reductase  NADPH2 (SULR), EC 1.8.1.2
   5 H+ + 3 NADPH + Sulfite -> 3 H2O + Hydrogen sulfide + 3 NADP+  (cytosol)

8. Sulfate adenyltransferase (SADT2), EC 2.7.7.4
   ATP + GTP + H2O + Sulfate -> Adenosine 5'-phosphosulfate + GDP + Phosphate + Diphosphate  (cytosol)
   Genes: WP_006582921.1

9. Serine O-acetyltransferase (SERAT), EC 2.3.1.30
   Acetyl-CoA + L-Serine <-> O-Acetyl-L-serine + CoA  (cytosol)
   Genes: WP_006584397.1

10. O-acetyl-L-serine sulfhydrylase (SLCYSS), EC 2.5.1.47
   O-Acetyl-L-serine + Thiosulfate -> Acetate + S-Sulfo-L-cysteine  (cytosol)
   Genes: WP_006583085.1 or WP_006583853.1 or WP_006584398.1

11. S-sulfo-L-cysteine sulfite lyase (SCYSSL)
   2 Reduced glutathione + S-Sulfo-L-cysteine -> L-Cysteine + Oxidized glutathione + H+ + Sulfite  (cytosol)